Organism: Genlisea aurea
Source: PlantRegMap
Method: promoter scan with the factor's binding motif, no further support

Genes with the motif in their promoter (1187):
M569_12442 M569_17313 M569_16964 M569_01052 M569_07689 M569_01626 M569_15510 M569_11699 M569_08527 M569_04395 M569_00984 M569_14247 M569_09015 M569_17540 M569_10954 M569_05045 M569_07260 M569_11103 M569_08030 M569_11886 M569_05781 M569_15879 M569_15282 M569_08939 M569_11478
M569_13610 M569_08315 M569_10928 M569_12953 M569_02624 M569_17400 M569_04431 M569_04724 M569_06708 M569_14083 M569_15046 M569_13121 M569_00072 M569_06928 M569_04208 M569_05606 M569_01675 M569_14560 M569_06618 M569_05866 M569_10869 M569_02025 M569_13436 M569_15580 M569_09211
M569_13095 M569_11289 M569_14648 M569_09209 M569_00548 M569_16801 M569_00776 M569_07544 M569_06944 M569_02864 M569_09593 M569_04409 M569_11078 M569_15673 M569_00543 M569_00417 M569_01282 M569_17133 M569_11141 M569_09321 M569_07953 M569_04351 M569_12408 M569_04579 M569_06835
M569_15175 M569_14886 M569_07554 M569_07523 M569_08444 M569_06144 M569_09457 M569_01269 M569_00823 M569_15138 M569_03402 M569_04352 M569_02426 M569_01074 M569_15914 M569_09418 M569_13232 M569_10058 M569_00714 M569_03364 M569_00185 M569_04710 M569_03964 M569_09679 M569_01967
M569_15003 M569_09627 M569_06532 M569_00420 M569_16991 M569_16734 M569_06284 M569_11841 M569_16571 M569_07097 M569_11784 M569_03744 M569_03510 M569_03384 M569_10410 M569_07822 M569_04890 M569_02239 M569_06030 M569_05755 M569_15619 M569_07017 M569_07696 M569_04937 M569_12586
M569_16876 M569_07984 M569_14966 M569_16419 M569_15939 M569_09293 M569_09295 M569_02927 M569_12130 M569_06747 M569_14864 M569_04877 M569_11044 M569_11577 M569_10632 M569_16717 M569_05446 M569_01542 M569_01906 M569_16275 M569_08975 M569_07855 M569_09474 M569_00361 M569_16405
M569_17593 M569_13212 M569_13991 M569_05047 M569_09076 M569_11017 M569_11750 M569_04561 M569_08995 M569_00878 M569_07081 M569_04523 M569_12391 M569_05024 M569_07541 M569_12199 M569_17315 M569_03386 M569_16881 M569_14759 M569_12793 M569_17115 M569_02133 M569_06593 M569_14517
M569_03806 M569_02353 M569_09887 M569_00911 M569_11319 M569_10208 M569_09205 M569_15644 M569_16865 M569_06666 M569_10313 M569_07082 M569_15511 M569_16657 M569_04754 M569_02273 M569_11748 M569_13087 M569_00103 M569_11315 M569_05757 M569_14215 M569_08340 M569_16293 M569_07559
M569_04004 M569_03558 M569_12141 M569_00893 M569_05291 M569_01485 M569_08691 M569_15905 M569_07362 M569_16446 M569_05481 M569_15035 M569_11582 M569_06074 M569_09552 M569_06692 M569_06862 M569_13026 M569_06926 M569_06964 M569_16071 M569_14262 M569_08484 M569_11664 M569_08642
M569_10301 M569_13658 M569_14408 M569_10443 M569_06279 M569_04876 M569_00176 M569_17228 M569_02229 M569_05482 M569_01490 M569_15847 M569_01252 M569_16055 M569_17074 M569_08486 M569_02468 M569_06205 M569_00805 M569_15924 M569_11997 M569_04290 M569_13426 M569_03634 M569_11446
M569_02221 M569_16189 M569_17298 M569_01416 M569_13467 M569_00399 M569_02182 M569_11897 M569_07947 M569_05602 M569_09426 M569_10781 M569_08424 M569_11010 M569_13627 M569_02265 M569_02096 M569_10209 M569_06334 M569_10210 M569_06196 M569_12430 M569_03954 M569_06119 M569_13152
M569_12802 M569_14077 M569_12008 M569_08060 M569_15078 M569_06499 M569_09564 M569_11781 M569_00344 M569_15217 M569_12263 M569_02469 M569_14020 M569_09884 M569_06655 M569_06864 M569_06267 M569_13231 M569_03731 M569_02603 M569_06037 M569_07350 M569_16924 M569_08973 M569_02388
M569_07813 M569_00358 M569_07045 M569_05248 M569_17396 M569_14964 M569_17354 M569_05395 M569_07719 M569_03155 M569_11281 M569_16180 M569_12959 M569_11106 M569_14622 M569_01421 M569_06569 M569_16321 M569_06278 M569_03865 M569_05810 M569_16038 M569_17057 M569_11780 M569_14325
M569_03001 M569_01594 M569_17688 M569_09904 M569_05725 M569_09183 M569_12717 M569_13437 M569_09873 M569_14743 M569_03577 M569_04059 M569_04315 M569_11373 M569_03696 M569_14328 M569_03631 M569_03065 M569_05835 M569_04355 M569_16949 M569_06664 M569_16070 M569_08963 M569_11476
M569_10752 M569_01477 M569_16256 M569_07435 M569_04001 M569_13322 M569_04199 M569_13223 M569_17071 M569_15984 M569_00625 M569_02583 M569_12214 M569_04187 M569_11426 M569_16864 M569_15443 M569_02668 M569_00384 M569_00961 M569_06128 M569_02334 M569_02107 M569_15972 M569_06160
M569_13481 M569_05856 M569_00839 M569_08173 M569_14352 M569_00008 M569_15541 M569_09261 M569_00143 M569_03086 M569_13569 M569_09677 M569_06364 M569_14867 M569_13601 M569_14899 M569_03493 M569_09645 M569_15414 M569_03927 M569_00212 M569_06106 M569_17561 M569_14958 M569_00814
M569_02167 M569_00470 M569_05048 M569_15303 M569_01367 M569_10548 M569_03431 M569_08736 M569_07285 M569_13788 M569_00886 M569_17035 M569_03373 M569_17479 M569_02098 M569_11027 M569_04923 M569_08495 M569_15944 M569_12296 M569_03563 M569_11929 M569_02788 M569_05761 M569_17691
M569_05349 M569_04541 M569_08759 M569_03275 M569_13701 M569_01481 M569_01812 M569_04466 M569_10805 M569_01862 M569_08621 M569_03641 M569_09200 M569_13470 M569_05062 M569_05440 M569_11295 M569_16403 M569_07357 M569_06583 M569_13200 M569_11300 M569_15250 M569_13500 M569_09796
M569_08982 M569_06161 M569_11455 M569_14991 M569_16613 M569_02579 M569_00549 M569_04158 M569_14057 M569_11226 M569_07522 M569_13018 M569_01863 M569_12579 M569_15642 M569_12031 M569_04979 M569_15609 M569_01574 M569_03877 M569_13888 M569_08617 M569_03225 M569_01108 M569_04070
M569_01229 M569_05772 M569_04079 M569_13633 M569_08354 M569_07902 M569_02274 M569_15231 M569_02689 M569_09023 M569_05645 M569_17714 M569_06204 M569_15604 M569_08547 M569_03005 M569_11355 M569_04643 M569_00792 M569_07219 M569_04078 M569_16799 M569_15377 M569_00624 M569_08262
M569_07871 M569_13597 M569_01242 M569_05210 M569_11353 M569_07090 M569_11138 M569_08483 M569_14151 M569_13547 M569_00821 M569_09420 M569_10512 M569_00262 M569_05698 M569_06429 M569_04264 M569_01327 M569_11889 M569_03928 M569_16716 M569_04314 M569_01936 M569_08044 M569_03675
M569_03655 M569_09678 M569_10348 M569_06712 M569_04076 M569_01307 M569_01777 M569_14097 M569_02243 M569_07316 M569_04592 M569_04111 M569_12921 M569_09570 M569_17517 M569_01667 M569_11139 M569_07734 M569_04498 M569_08694 M569_15659 M569_10601 M569_02411 M569_06475 M569_13712
M569_10896 M569_05273 M569_14407 M569_12746 M569_05792 M569_11746 M569_08353 M569_07537 M569_16622 M569_13656 M569_12233 M569_07486 M569_15126 M569_02601 M569_01236 M569_08086 M569_15002 M569_06922 M569_04138 M569_15500 M569_16031 M569_11246 M569_12924 M569_12625 M569_00517
M569_05004 M569_09330 M569_16484 M569_07594 M569_09244 M569_08334 M569_12989 M569_01993 M569_06517 M569_00489 M569_00367 M569_08062 M569_03850 M569_16600 M569_11274 M569_08608 M569_17655 M569_02910 M569_05443 M569_06086 M569_10878 M569_17443 M569_15825 M569_01823 M569_02008
M569_07846 M569_12294 M569_03328 M569_14832 M569_01320 M569_05400 M569_14490 M569_12351 M569_17385 M569_01222 M569_08431 M569_11284 M569_01286 M569_13801 M569_15940 M569_13881 M569_08824 M569_07179 M569_00448 M569_10855 M569_17196 M569_16627 M569_03319 M569_16886 M569_17490
M569_00183 M569_08530 M569_00982 M569_01300 M569_09391 M569_15212 M569_15961 M569_11844 M569_09334 M569_05559 M569_15779 M569_02449 M569_04042 M569_04921 M569_01893 M569_07427 M569_17528 M569_00963 M569_02018 M569_05690 M569_05467 M569_05759 M569_01415 M569_16455 M569_16066
M569_04077 M569_14133 M569_06239 M569_05778 M569_05840 M569_02787 M569_16208 M569_06320 M569_14776 M569_05009 M569_17310 M569_06829 M569_04103 M569_03385 M569_07575 M569_08039 M569_03770 M569_17097 M569_05032 M569_02605 M569_13415 M569_10976 M569_13951 M569_00308 M569_03016
M569_10804 M569_06867 M569_05113 M569_06577 M569_08067 M569_08924 M569_09108 M569_16422 M569_12301 M569_04827 M569_00322 M569_01084 M569_01900 M569_15982 M569_10772 M569_07724 M569_01495 M569_12730 M569_03700 M569_04880 M569_06933 M569_01706 M569_06579 M569_11619 M569_11756
M569_11236 M569_14838 M569_03103 M569_14389 M569_05875 M569_03037 M569_15484 M569_01806 M569_07856 M569_01308 M569_12384 M569_03676 M569_17346 M569_06979 M569_14223 M569_03413 M569_17347 M569_07904 M569_07153 M569_15916 M569_05342 M569_17199 M569_04765 M569_06009 M569_17270
M569_09906 M569_14509 M569_09432 M569_17503 M569_09726 M569_10467 M569_13184 M569_09905 M569_06168 M569_04891 M569_11728 M569_16054 M569_16186 M569_14064 M569_01091 M569_06684 M569_02878 M569_03947 M569_12176 M569_07188 M569_06725 M569_04131 M569_06773 M569_05098 M569_13240
M569_14539 M569_15515 M569_13962 M569_01904 M569_05415 M569_09956 M569_07869 M569_03363 M569_03808 M569_01275 M569_12237 M569_15581 M569_06662 M569_04389 M569_02653 M569_13565 M569_15433 M569_13743 M569_01296 M569_17450 M569_01165 M569_08907 M569_10361 M569_04062 M569_14602
M569_04881 M569_09952 M569_12816 M569_12027 M569_03149 M569_05681 M569_09774 M569_10334 M569_15457 M569_03101 M569_08283 M569_03198 M569_17191 M569_06601 M569_02702 M569_15194 M569_14072 M569_13247 M569_10460 M569_12598 M569_13992 M569_03703 M569_13948 M569_12106 M569_09422
M569_08333 M569_07361 M569_05566 M569_05562 M569_08127 M569_16670 M569_16288 M569_07750 M569_13898 M569_10315 M569_09707 M569_17739 M569_10534 M569_01591 M569_12758 M569_01033 M569_15058 M569_08988 M569_06308 M569_05168 M569_05030 M569_13817 M569_08397 M569_10522 M569_08328
M569_14239 M569_15573 M569_17026 M569_04882 M569_08645 M569_17149 M569_01630 M569_01360 M569_00590 M569_09854 M569_15524 M569_05393 M569_02832 M569_01964 M569_15671 M569_02227 M569_11140 M569_07039 M569_13166 M569_10857 M569_11778 M569_01621 M569_00076 M569_04003 M569_09175
M569_17178 M569_01256 M569_05934 M569_04155 M569_11213 M569_16809 M569_04204 M569_02078 M569_01278 M569_09777 M569_17531 M569_09303 M569_04068 M569_15735 M569_02967 M569_10542 M569_09365 M569_14116 M569_07047 M569_17089 M569_13959 M569_17020 M569_09599 M569_09937 M569_10138
M569_10717 M569_15399 M569_15789 M569_08984 M569_01931 M569_07338 M569_12601 M569_00738 M569_08558 M569_14581 M569_05434 M569_15108 M569_06877 M569_01326 M569_11979 M569_07620 M569_04388 M569_09757 M569_07180 M569_17110 M569_04418 M569_01479 M569_03756 M569_04417 M569_10590
M569_05466 M569_01745 M569_05857 M569_09897 M569_09840 M569_01561 M569_06744 M569_00401 M569_04613 M569_13374 M569_06260 M569_00397 M569_04540 M569_06663 M569_01291 M569_06902 M569_10289 M569_16339 M569_11627 M569_14701 M569_03113 M569_17230 M569_16090 M569_16363 M569_10695
M569_09763 M569_08184 M569_09039 M569_08559 M569_01887 M569_13084 M569_16041 M569_05900 M569_04603 M569_04609 M569_02341 M569_01979 M569_10600 M569_11622 M569_00972 M569_00882 M569_14297 M569_05471 M569_17294 M569_02548 M569_08885 M569_16400 M569_13729 M569_08553 M569_17337
M569_17742 M569_07405 M569_04632 M569_05463 M569_02928 M569_03476 M569_06931 M569_06772 M569_10848 M569_17610 M569_04308 M569_17464 M569_12432 M569_02761 M569_12701 M569_11029 M569_01414 M569_12234 M569_16314 M569_00473 M569_13366 M569_07144 M569_08172 M569_00928 M569_02886
M569_15588 M569_03304 M569_10816 M569_16325 M569_14298 M569_17397 M569_04860 M569_08985 M569_07360 M569_08734 M569_10566 M569_07951 M569_11721 M569_12094 M569_00493 M569_09099 M569_01965 M569_15480 M569_11609 M569_13501 M569_15941 M569_10863 M569_12029 M569_07187 M569_05639
M569_10526 M569_16759 M569_14019 M569_15236 M569_14815 M569_07064 M569_13607 M569_00492 M569_12927 M569_07950 M569_16504 M569_10520 M569_14096 M569_10159 M569_08950 M569_05598 M569_15821 M569_05172 M569_13297 M569_04434 M569_07232 M569_13364 M569_08926 M569_08122 M569_17343
M569_15368 M569_14868 M569_08556 M569_04751 M569_08317 M569_00532 M569_10157 M569_16533 M569_06626 M569_16379 M569_11453 M569_04714 M569_05946 M569_04725 M569_04925 M569_11259 M569_14740 M569_07518 M569_14650 M569_14967 M569_16273 M569_04324 M569_16365 M569_08987 M569_02214
M569_16610 M569_13320 M569_15442 M569_15499 M569_00182 M569_14808 M569_01006 M569_09114 M569_04147 M569_04198 M569_09635 M569_04508 M569_15823 M569_06064 M569_13527 M569_10809 M569_06929 M569_14915 M569_04762 M569_16764 M569_04655 M569_17193 M569_15946 M569_15009 M569_13719
M569_07618 M569_01314 M569_13414 M569_13159 M569_13486 M569_09505 M569_05014 M569_15348 M569_16966 M569_13859 M569_15016 M569_04731 M569_05322 M569_09282 M569_02023 M569_01805 M569_13544 M569_13927 M569_07436 M569_00992 M569_04459 M569_03659 M569_05730 M569_10778 M569_03131
M569_10646 M569_01419 M569_03521 M569_11839 M569_07560 M569_04855 M569_08426 M569_00719 M569_17050 M569_09489 M569_16402 M569_06537 M569_15505 M569_15482 M569_11505 M569_16963 M569_10344 M569_07005 M569_11232 M569_07213 M569_15174 M569_09210 M569_01953 M569_12136 M569_11147
M569_05016 M569_12536 M569_10831 M569_10342 M569_04683 M569_14885 M569_11160 M569_04106 M569_04933 M569_09179 M569_02413 M569_17281 M569_15492 M569_16896 M569_15081 M569_14257 M569_02904 M569_10757 M569_14919 M569_00563 M569_12320 M569_14082 M569_13156 M569_12162 M569_10063
M569_08609 M569_15567 M569_03775 M569_01255 M569_12020 M569_16870 M569_06329 M569_17288 M569_14388 M569_00060 M569_13524 M569_04235 M569_01848 M569_12279 M569_12901 M569_11786 M569_04989 M569_01349 M569_15808 M569_00851 M569_04625 M569_03256 M569_08656 M569_10429 M569_02696
M569_14798 M569_01529 M569_00325 M569_14337 M569_02056 M569_07308 M569_00647 M569_00542 M569_13848 M569_06438 M569_13455 M569_10364

Regulon: M569_01116 targets
